# alpha-Linolenic acid metabolism - Paraurantiacibacter namhicola
KEGG pathway anh00592
Organism: Paraurantiacibacter namhicola (Prokaryotes > Bacteria > Alphaproteobacteria > Paraurantiacibacter)
Derived from the reference map by orthology, which does not show that the pathway is active here.
Class: Metabolism > Lipid metabolism

Reactions
3-Oxo-OPC8-CoA => OPC6-CoA. OPC6-CoA + Acetyl-CoA <=> CoA + 3-Oxo-OPC8-CoA (R07891, EC 2.3.1.16). Catalysed by acetyl-CoA acyltransferase: fadA (A6F65_01406).
3-Oxo-OPC6-CoA => OPC4-CoA. OPC4-CoA + Acetyl-CoA <=> CoA + 3-Oxo-OPC6-CoA (R07895, EC 2.3.1.16). Catalysed by acetyl-CoA acyltransferase: fadA.
3-Oxo-OPC4-CoA => (+)-7-Isojasmonic acid CoA. (+)-7-Isojasmonic acid CoA + Acetyl-CoA <=> CoA + 3-Oxo-OPC4-CoA (R07899, EC 2.3.1.16). Catalysed by acetyl-CoA acyltransferase: fadA.
